Glycerolipid metabolism in Scaptodrosophila lebanonensis

Class: Lipid metabolism. Proteins placed by automatic annotation (unreviewed entries).

Member: diacylglycerol kinase (ATP) (EC 2.7.1.107); acylglycerol kinase (EC 2.7.1.94); ceramide kinase (EC 2.7.1.138). Genes: LOC115631419 (A0A6J2U6P4)
  a 1,2-diacyl-sn-glycerol + ATP = a 1,2-diacyl-sn-glycero-3-phosphate + ADP + H(+) [RHEA:10272]
  1,2-di-(9Z-octadecenoyl)-sn-glycerol + ATP = 1,2-di-(9Z-octadecenoyl)-sn-glycero-3-phosphate + ADP + H(+) [RHEA:40327]
  a monoacylglycerol + ATP = a monoacyl-sn-glycero-3-phosphate + ADP + H(+) [RHEA:19293]
  a 1-acyl-sn-glycerol + ATP = a 1-acyl-sn-glycero-3-phosphate + ADP + H(+) [RHEA:33747]
  1-(5Z,8Z,11Z,14Z-eicosatetraenoyl)-sn-glycerol + ATP = 1-(5Z,8Z,11Z,14Z-eicosatetraenoyl)-sn-glycero-3-phosphate + ADP + H(+) [RHEA:43328]
  1-hexadecanoyl-sn-glycerol + ATP = 1-hexadecanoyl-sn-glycero-3-phosphate + ADP + H(+) [RHEA:43308]
  N-(hexanoyl)sphing-4-enine + ATP = N-hexanoylsphing-4-enine 1-phosphate + ADP + H(+) [RHEA:43312]
  2-(5Z,8Z,11Z,14Z-eicosatetraenoyl)-glycerol + ATP = 2-(5Z,8Z,11Z,14Z-eicosatetraenoyl)-sn-glycero-3-phosphate + ADP + H(+) [RHEA:43316]
  an N-acylsphing-4-enine + ATP = an N-acylsphing-4-enine 1-phosphate + ADP + H(+) [RHEA:17929]
  1-(9Z-octadecenoyl)-sn-glycerol + ATP = 1-(9Z-octadecenoyl)-sn-glycero-3-phosphate + ADP + H(+) [RHEA:41079]
  a 2-acylglycerol + ATP = a 2-acyl-sn-glycerol 3-phosphate + ADP + H(+) [RHEA:39847]
Member: retinol O-fatty-acyltransferase (EC 2.3.1.76); diacylglycerol O-acyltransferase (EC 2.3.1.20). Genes: LOC115631889 (A0A6J2UAV1)
  hexadecane-1,2-diol + hexadecanoyl-CoA = 2-hydroxyhexadecyl hexadecanoate + CoA [RHEA:38171]
  hexadecan-1-ol + hexadecanoyl-CoA = hexadecyl hexadecanoate + CoA [RHEA:38167]
  all-trans-retinol + an acyl-CoA = an all-trans-retinyl ester + CoA [RHEA:11488]
  hexadecane-1,2-diol + 2 hexadecanoyl-CoA = 1,2-O,O-dihexadecanoyl-1,2-hexadecanediol + 2 CoA [RHEA:38211]
  1,2-di-(9Z-octadecenoyl)-glycerol + (9Z)-octadecenoate + H(+) = 1,2,3-tri-(9Z-octadecenoyl)-glycerol + H2O [RHEA:38379]
  1-octadecanoyl-2-(5Z,8Z,11Z,14Z-eicosatetraenoyl)-sn-glycerol + (9Z)-octadecenoyl-CoA = 1-octadecanoyl-2-(5Z,8Z,11Z,14Z)-eicosatetraenoyl-3-(9Z)-octadecenoyl-sn-glycerol + CoA [RHEA:38307]
  13-cis-retinol + hexadecanoyl-CoA = 13-cis-retinyl hexadecanoate + CoA [RHEA:55296]
  1,2-di-(9Z-octadecenoyl)-sn-glycerol + (9Z)-octadecenoyl-CoA = 1,2,3-tri-(9Z-octadecenoyl)-glycerol + CoA [RHEA:38219]
  2-(9Z-octadecenoyl)-glycerol + hexadecanoyl-CoA = 1-hexadecanoyl-2-(9Z-octadecenoyl)-sn-glycerol + CoA [RHEA:38071]
  2-(9Z-octadecenoyl)-glycerol + (9Z)-octadecenoyl-CoA = 1,2-di-(9Z-octadecenoyl)-sn-glycerol + CoA [RHEA:37911]
  1-(9Z-octadecenoyl)-glycerol + (9Z)-octadecenoyl-CoA = 1,2-di-(9Z-octadecenoyl)-glycerol + CoA [RHEA:37915]
  1,3-di-(9Z-octadecenoyl)-glycerol + (9Z)-octadecenoyl-CoA = 1,2,3-tri-(9Z-octadecenoyl)-glycerol + CoA [RHEA:38435]
  an acyl-CoA + a 1,2-diacyl-sn-glycerol = a triacyl-sn-glycerol + CoA [RHEA:10868]
  all-trans-retinol + hexadecanoyl-CoA = all-trans-retinyl hexadecanoate + CoA [RHEA:38175]
  2,3-di-(9Z)-octadecenoyl-sn-glycerol + (9Z)-octadecenoyl-CoA = 1,2,3-tri-(9Z-octadecenoyl)-glycerol + CoA [RHEA:38439]
  1,2-di-(9Z-octadecenoyl)-sn-glycerol + hexadecanoyl-CoA = 1,2-di-(9Z)-octadecenoyl-3-hexadecanoyl-sn-glycerol + CoA [RHEA:38163]
  1-O-(9Z-octadecenyl)-glycerol + (9Z)-octadecenoyl-CoA = 1-O-(9Z-octadecyl)-3-(9Z-octadecenoyl)-glycerol + CoA [RHEA:55340]
  1-O-(9Z-octadecyl)-3-(9Z-octadecenoyl)-glycerol + (9Z)-octadecenoyl-CoA = 1-O-(9Z-octadecenyl)-2,3-di-(9Z-octadecenoyl)glycerol + CoA [RHEA:55344]
